Aminobenzoate degradation - Comamonas odontotermitis
KEGG pathway codo00627
Organism: Comamonas odontotermitis (Prokaryotes > Bacteria > Betaproteobacteria > Comamonas)
Derived from the reference map by orthology, which does not show that the pathway is active here.
Class: Metabolism > Xenobiotics biodegradation and metabolism

## Reactions
- Anthranilate => Anthraniloyl-CoA. ATP + Anthranilate + CoA <=> AMP + Diphosphate + Anthraniloyl-CoA (R00982, EC 6.2.1.32). Catalysed by 2-aminobenzoate-CoA ligase: LAD35_21545.
- Anthraniloyl-CoA => 2-Amino-5-oxocyclohex-1-enecarbonyl-CoA. Anthraniloyl-CoA + Oxygen + 2 NADH + 2 H+ <=> 2-Amino-5-oxocyclohex-1-enecarbonyl-CoA + H2O + 2 NAD+ (R03998, EC 1.14.13.40). Catalysed by anthraniloyl-CoA monooxygenase: LAD35_21525.
- Anthraniloyl-CoA => 2-Amino-5-oxocyclohex-1-enecarbonyl-CoA. Anthraniloyl-CoA + Oxygen + 2 NADPH + 2 H+ <=> 2-Amino-5-oxocyclohex-1-enecarbonyl-CoA + H2O + 2 NADP+ (R03999, EC 1.14.13.40). Catalysed by anthraniloyl-CoA monooxygenase: LAD35_21525.
- 3,4-Dihydroxybenzoate => 4-Carboxy-2-hydroxymuconate semialdehyde. 3,4-Dihydroxybenzoate + Oxygen <=> 4-Carboxy-2-hydroxymuconate semialdehyde (R01632, EC 1.13.11.8). Catalysed by protocatechuate 4,5-dioxygenase, beta chain: LAD35_20150.
- Crotonoyl-CoA => (S)-3-Hydroxybutanoyl-CoA. (S)-3-Hydroxybutanoyl-CoA <=> Crotonoyl-CoA + H2O (R03026, EC 4.2.1.17). Catalysed by enoyl-CoA hydratase: LAD35_03520.
- Benzamide => Benzoate. Benzamide + H2O <=> Benzoate + Ammonia (R05590, EC 3.5.1.4). Catalysed by amidase: LAD35_05640, LAD35_15440.
- 3-O-Methylgallate => 2-Pyrone-4,6-dicarboxylate. 3-O-Methylgallate + Oxygen <=> 2-Pyrone-4,6-dicarboxylate + Methanol (R04280, EC 1.13.11.8). Catalysed by protocatechuate 4,5-dioxygenase, beta chain: LAD35_20150.
- 2-Pyrone-4,6-dicarboxylate => (1E)-4-Oxobut-1-ene-1,2,4-tricarboxylate. 2-Pyrone-4,6-dicarboxylate + H2O <=> (1E)-4-Oxobut-1-ene-1,2,4-tricarboxylate (R04277, EC 3.1.1.57). Catalysed by 2-pyrone-4,6-dicarboxylate lactonase: LAD35_20160.
- Gallate => (1E)-4-Oxobut-1-ene-1,2,4-tricarboxylate. Gallate + Oxygen <=> (1E)-4-Oxobut-1-ene-1,2,4-tricarboxylate (R09565, EC 1.13.11.8). Catalysed by protocatechuate 4,5-dioxygenase, beta chain: LAD35_20150.
- 3-O-Methylgallate => 4-Carboxy-2-hydroxy-6-methoxy-6-oxohexa-2,4-dienoate. 3-O-Methylgallate + Oxygen <=> 4-Carboxy-2-hydroxy-6-methoxy-6-oxohexa-2,4-dienoate (R09272, EC 1.13.11.8). Catalysed by protocatechuate 4,5-dioxygenase, beta chain: LAD35_20150.
- 2-Hydroxy-2-hydropyrone-4,6-dicarboxylate + NAD+ <=> 2-Pyrone-4,6-dicarboxylate + NADH + H+ (R04278, EC 1.1.1.312). Catalysed by 2-hydroxy-4-carboxymuconate semialdehyde hemiacetal dehydrogenase: LAD35_20145.
- 2-Hydroxy-2-hydropyrone-4,6-dicarboxylate + NADP+ <=> 2-Pyrone-4,6-dicarboxylate + NADPH + H+ (R04279, EC 1.1.1.312). Catalysed by 2-hydroxy-4-carboxymuconate semialdehyde hemiacetal dehydrogenase: LAD35_20145.
